L-fucose degradation in Viridibacillus arenosi FSL R5-213

Class: Carbohydrate degradation. Proteins placed by automatic annotation (unreviewed entries).

Sub-pathway: L-lactaldehyde and glycerone phosphate from L-fucose
Step 1 of 3: L-fucose isomerase (EC 5.3.1.25). Genes: fucI (C176_15202, W4EQ32)
  L-fucose = L-fuculose [RHEA:17233]
